Butanoate metabolism - Methanosarcina siciliae C2J
KEGG pathway msj00650
Organism: Methanosarcina siciliae C2J (Prokaryotes > Archaea > Methanobacteriota > Methanosarcina)
Genes are placed on KEGG's reference pathway by orthology. The organism may not use every step.
Class: Metabolism > Carbohydrate metabolism

GABA (gamma-Aminobutyrate) shunt (module M00027, complete in this genome):
(1) L-Glutamate => 4-Aminobutanoate. L-Glutamate <=> 4-Aminobutanoate + CO2 (R00261, EC 4.1.1.15). Catalysed by glutamate decarboxylase: MSSAC_2218.
(2) 4-Aminobutanoate <=> Succinate semialdehyde. 4-Aminobutanoate + 2-Oxoglutarate <=> Succinate semialdehyde + L-Glutamate (R01648, EC 2.6.1.19). Catalysed by 4-aminobutyrate aminotransferase: MSSAC_2850.
(3) Succinate semialdehyde => Succinate. Succinate semialdehyde + NAD+ + H2O <=> Succinate + NADH + H+ (R00713, EC 1.2.1.16). Catalysed by succinate-semialdehyde dehydrogenase / glutarate-semialdehyde dehydrogenase: MSSAC_3037. Alternatively: Succinate semialdehyde + NADP+ + H2O <=> Succinate + NADPH + H+ (R00714, EC 1.2.1.16, 1.2.1.79). Catalysed by succinate-semialdehyde dehydrogenase / glutarate-semialdehyde dehydrogenase: MSSAC_3037.

Further reactions:
  Acetyl-CoA <=> Acetoacetyl-CoA. 2 Acetyl-CoA <=> CoA + Acetoacetyl-CoA (R00238, EC 2.3.1.9). Catalysed by acetyl-CoA C-acetyltransferase: MSSAC_3777.
  Acetoacetyl-CoA + Acetyl-CoA => (S)-3-Hydroxy-3-methylglutaryl-CoA. (S)-3-Hydroxy-3-methylglutaryl-CoA + CoA <=> Acetyl-CoA + H2O + Acetoacetyl-CoA (R01978, EC 2.3.3.10). Catalysed by hydroxymethylglutaryl-CoA synthase: MSSAC_3776.
  Acetone <=> Propan-2-ol. Acetone + NADPH + H+ <=> Propan-2-ol + NADP+ (R01550, EC 1.1.1.80). Catalysed by isopropanol dehydrogenase (NADP+): MSSAC_2296.
  (R)-Malate <=> Pyruvate. (R)-Malate + NAD+ <=> Pyruvate + CO2 + NADH + H+ (R00215, EC 1.1.1.83). Catalysed by tartrate dehydrogenase/decarboxylase / D-malate dehydrogenase: MSSAC_0175.
  Pyruvate => (S)-2-Acetolactate. (S)-2-Acetolactate + CO2 <=> 2 Pyruvate (R00226, EC 2.2.1.6). Catalysed by acetolactate synthase I/II/III large subunit: MSSAC_2210, MSSAC_3036, MSSAC_3583; acetolactate synthase I/III small subunit: MSSAC_3582.
  (S)-2-Acetolactate => (R)-Acetoin. (S)-2-Acetolactate <=> (R)-Acetoin + CO2 (R02948, EC 4.1.1.5). Catalysed by acetolactate decarboxylase: MSSAC_3553.
  Pyruvate => Acetyl-CoA. 2 Reduced ferredoxin + Acetyl-CoA + CO2 + 2 H+ <=> 2 Oxidized ferredoxin + Pyruvate + CoA (R01196, EC 1.2.7.1, 1.2.7.11). Catalysed by pyruvate ferredoxin oxidoreductase alpha subunit: MSSAC_4352; pyruvate ferredoxin oxidoreductase beta subunit: MSSAC_2482, MSSAC_4351; pyruvate ferredoxin oxidoreductase delta subunit: MSSAC_4353; pyruvate ferredoxin oxidoreductase gamma subunit: MSSAC_4354; 2-oxoglutarate/2-oxoacid ferredoxin oxidoreductase subunit alpha: MSSAC_1786, MSSAC_2966; 2-oxoglutarate/2-oxoacid ferredoxin oxidoreductase subunit beta: MSSAC_1785, MSSAC_2965.

Compounds on the reference map, across all species:
Pyruvate; Acetyl-CoA; L-Glutamate; 2-Oxoglutarate; Succinate; Succinyl-CoA; Fumarate; Methanol; Butanoyl-CoA; Acetoacetate; Acetone; Succinate semialdehyde; Butanoic acid; Acetoacetyl-CoA; 4-Aminobutanoate; (S)-3-Hydroxy-3-methylglutaryl-CoA; (R)-Malate; Diacetyl; (R)-Acetoin; Crotonoyl-CoA; 4-Hydroxybutanoic acid; (R)-3-Hydroxybutanoate; (S)-3-Hydroxybutanoyl-CoA; Maleic acid; Butanal; (S)-Acetoin; Propan-2-ol; Vinylacetyl-CoA; Glutaconyl-1-CoA; Butanoylphosphate; 2-Hydroxyglutarate; (R,R)-Butane-2,3-diol; (S,S)-Butane-2,3-diol; 2-Hydroxyglutaryl-CoA; (R)-3-Hydroxybutanoyl-CoA; (R)-3-((R)-3-Hydroxybutanoyloxy)butanoate; (S)-2-Acetolactate; 1-Butanol; Poly-beta-hydroxybutyrate; 3-Butynoate; 3-Butyn-1-al; 3-Butyn-1-ol; 4-Hydroxybutyryl-CoA; Methyl acetate; meso-2,3-Butanediol; Propane; Butane

Modules complete in this genome:
  GABA (gamma-Aminobutyrate) shunt (M00027)

Related pathways:
  Glycolysis / Gluconeogenesis; Citrate cycle (TCA cycle); Alanine, aspartate and glutamate metabolism; Arginine and proline metabolism; Pyruvate metabolism; Vitamin B6 metabolism
